Organism: Populus trichocarpa
Source: MapMan bin assignment (PLAZA 5.0)

Genes assigned to this bin (2):
- LOC7489090 (protein MOR1)
- LOC7490695 (protein MOR1)

MapMan bin: Cell cycle organisation > cytokinesis > preprophase microtubule organization > microtubule-associated protein (MOR1)
Identifier: 13.4.1.1
Parent bin: Cell cycle organisation > cytokinesis > preprophase microtubule organization
